Gut microbiome atlas model msp_1304: Exchange and demand reactions
Organism: unclassified RF39 Mollicutes (metagenomic species pangenome msp_1304)
106 reactions.

Boundary reactions, boundary, both ways: Cl-; Cu2+; Mg; Ca2+; H2O; Fe2+; fe3; L-Alanine; L-Arginine; L-Asparagine; L-Aspartate; L-Cysteine; L-Glutamate; L-Glutamine; L-Histidine; L-Isoleucine; L-Leucine; L-Lysine; L-Methionine; L-Phenylalanine; L-Threonine; L-Tryptophan; L-Tyrosine; L-Valine; Glycine; L-Proline; Mn2+; Co2+; Folate; H+; Zn2+; L-Serine.

Boundary reactions, boundary, closed by default: Sulfate; NH3; O2; H2S; Cytidine; Cytosine; D-Alanine; Deoxyguanosine; Deoxyinosine; Deoxyuridine; Glycerol; GSH; Guanine; Homocysteine; L-Inositol; Ornithine; PPi; XAN; 5'-Deoxyadenosine; Citrate; Cys-Gly; Glycolaldehyde; Methanol; N-Acetyl-D-glucosamine; Putrescine; Spermidine; Thiamin; Oxidized glutathione; Adenine; Nicotinamide; D-Glutamate; Siroheme; Neu5Ac; Nicotinamide ribonucleotide; 1,2-Diacyl-sn-glycerol dioctadecanoyl; L-Fucose; H2O2; Sulfite.

Boundary reactions, boundary, leaves the system: Biomass; D-Lactate; Ethanol; Formate; L-Lactate; Propionate; CO2; Acetate; Succinate; Acetaldehyde; Choline; Acetoacetate; Fumarate; Isovaleric acid.

Boundary reactions, boundary, enters the system: Phosphate; D-Glucose; Adenosine; AMP; Deoxyadenosine; Deoxycytidine; D-Ribose; Heme; HYXN; Inosine; Maltose; Niacin; Pyridoxal; Riboflavin; Sucrose; Thymidine; Thyminose; Uracil; Uridine; PAN; D-Fructose; Starch.